One subsystem of Haecon_GEMv03_fromWorm (haecon-GEM), a genome-scale metabolic model of Haemonchus contortus: 38 reactions and 8 genes.

1. MAR03326, EC 1.3.3.6
   FAD + hexacosenoyl-CoA -> FADH2 + trans,cis-2,17-hexacosadienoyl-CoA  (peroxisome)
   Genes: V3C99_007326 or V3C99_009513 or V3C99_009514

2. MAR03327, EC 4.2.1.17
   H2O + trans,cis-2,17-hexacosadienoyl-CoA -> 3(S)-hydroxy-hexacosenoyl-CoA  (peroxisome)
   Genes: V3C99_005832 and V3C99_013502 and V3C99_013974

3. MAR03328, EC 1.1.1.35, 1.1.1.211
   3(S)-hydroxy-hexacosenoyl-CoA + NAD+ -> 3-oxo-hexacosenoyl-CoA + H+ + NADH  (peroxisome)
   Genes: V3C99_011642 and V3C99_013974

4. MAR03329, EC 2.3.1.16
   3-oxo-hexacosenoyl-CoA + CoA -> (15Z)-tetracosenoyl-CoA + acetyl-CoA  (peroxisome)
   Genes: V3C99_015297

5. MAR03330, EC 1.3.3.6
   (15Z)-tetracosenoyl-CoA + FAD -> FADH2 + trans,cis-2,15-tetracosadienoyl-CoA  (peroxisome)
   Genes: V3C99_007326 or V3C99_009513 or V3C99_009514

6. MAR03331, EC 4.2.1.17
   H2O + trans,cis-2,15-tetracosadienoyl-CoA -> 3(S)-hydroxy-cis-15-tetracosaenoyl-CoA  (peroxisome)
   Genes: V3C99_005832 and V3C99_013502 and V3C99_013974

7. MAR03332, EC 1.1.1.35, 1.1.1.211
   3(S)-hydroxy-cis-15-tetracosaenoyl-CoA + NAD+ -> 3-oxo-cis-15-tetracosaenoyl-CoA + H+ + NADH  (peroxisome)
   Genes: V3C99_011642 and V3C99_013974

8. MAR03333, EC 2.3.1.16
   3-oxo-cis-15-tetracosaenoyl-CoA + CoA -> (13Z)-docosenoyl-CoA + acetyl-CoA  (peroxisome)
   Genes: V3C99_015297

9. MAR03334, EC 1.3.3.6
   (13Z)-docosenoyl-CoA + FAD -> FADH2 + trans,cis-2,13-docosadienoyl-CoA  (peroxisome)
   Genes: V3C99_007326 or V3C99_009513 or V3C99_009514

10. MAR03335, EC 4.2.1.17
   H2O + trans,cis-2,13-docosadienoyl-CoA -> 3(S)-hydroxy-13-cis-docosenoyl-CoA  (peroxisome)
   Genes: V3C99_005832 and V3C99_013502 and V3C99_013974

11. MAR03336, EC 1.1.1.35, 1.1.1.211
   3(S)-hydroxy-13-cis-docosenoyl-CoA + NAD+ -> 3-oxo-13cis-docosenoyl-CoA + H+ + NADH  (peroxisome)
   Genes: V3C99_011642 and V3C99_013974

12. MAR03337, EC 2.3.1.16
   3-oxo-13cis-docosenoyl-CoA + CoA -> (11Z)-eicosenoyl-CoA + acetyl-CoA  (peroxisome)
   Genes: V3C99_015297

13. MAR03338, EC 1.3.3.6
   (11Z)-eicosenoyl-CoA + FAD -> FADH2 + trans,cis-2,11-eicosadienoyl-CoA  (peroxisome)
   Genes: V3C99_007326 or V3C99_009513 or V3C99_009514

14. MAR03339, EC 4.2.1.17
   H2O + trans,cis-2,11-eicosadienoyl-CoA -> 3(S)-hydroxy-11-cis-eicosenoyl-CoA  (peroxisome)
   Genes: V3C99_005832 and V3C99_013502 and V3C99_013974

15. MAR03340, EC 1.1.1.35, 1.1.1.211
   3(S)-hydroxy-11-cis-eicosenoyl-CoA + NAD+ -> 3-oxo-11-cis-eicosenoyl-CoA + H+ + NADH  (peroxisome)
   Genes: V3C99_011642 and V3C99_013974

16. MAR03341, EC 2.3.1.16
   3-oxo-11-cis-eicosenoyl-CoA + CoA -> acetyl-CoA + oleoyl-CoA  (peroxisome)
   Genes: V3C99_015297

17. MAR03342, EC 1.3.3.6
   FAD + oleoyl-CoA -> FADH2 + trans,cis-octadeca-2,9-dienoyl-CoA  (peroxisome)
   Genes: V3C99_007326 or V3C99_009513 or V3C99_009514

18. MAR03343, EC 4.2.1.17
   H2O + trans,cis-octadeca-2,9-dienoyl-CoA -> (S)-3-hydroxyoleyleoyl-CoA  (peroxisome)
   Genes: V3C99_005832 and V3C99_013502 and V3C99_013974

19. MAR03344, EC 1.1.1.35, 1.1.1.211
   (S)-3-hydroxyoleyleoyl-CoA + NAD+ -> 3-oxooleoyl-CoA + H+ + NADH  (peroxisome)
   Genes: V3C99_011642 and V3C99_013974

20. MAR03345, EC 2.3.1.16
   3-oxooleoyl-CoA + CoA -> 7-hexadecenoyl-CoA + acetyl-CoA  (peroxisome)
   Genes: V3C99_015297

21. MAR03346, EC 1.3.3.6
   7-hexadecenoyl-CoA + FAD -> FADH2 + trans,cis-hexadeca-2,7-dienoyl-CoA  (peroxisome)
   Genes: V3C99_007326 or V3C99_009513 or V3C99_009514
   Evidence: PMID 1047780, 8973539, 11135616

22. MAR03347, EC 4.2.1.17
   H2O + trans,cis-hexadeca-2,7-dienoyl-CoA -> (S)-3-hydroxy-7-hexadecenoyl-CoA  (peroxisome)
   Genes: V3C99_005832 and V3C99_013502 and V3C99_013974
   Evidence: PMID 9920399, 10407780, 9568246, 7923814

23. MAR03348, EC 1.1.1.35, 1.1.1.211
   (S)-3-hydroxy-7-hexadecenoyl-CoA + NAD+ -> 3-oxo-7-hexadecenoyl-CoA + H+ + NADH  (peroxisome)
   Genes: V3C99_011642 and V3C99_013974
   Evidence: PMID 7923814, 8319713, 11427448, 9920399

24. MAR03349, EC 2.3.1.16
   3-oxo-7-hexadecenoyl-CoA + CoA -> 5-tetradecenoyl-CoA + acetyl-CoA  (peroxisome)
   Genes: V3C99_015297
   Evidence: PMID 7923814, 9920399, 9568246

25. MAR03350, EC 1.3.3.6
   5-tetradecenoyl-CoA + FAD -> FADH2 + trans,cis-myristo-2,5-dienoyl-CoA  (peroxisome)
   Genes: V3C99_007326 or V3C99_009513 or V3C99_009514
   Evidence: PMID 1047780, 8973539, 11135616

26. MAR03351, EC 4.2.1.17
   H2O + trans,cis-myristo-2,5-dienoyl-CoA -> cis-(3S)-hydroxytetradec-5-enoyl-CoA  (peroxisome)
   Genes: V3C99_005832 and V3C99_013502 and V3C99_013974
   Evidence: PMID 9568246, 7923814, 9920399, 10407780

27. MAR03352, EC 1.1.1.35, 1.1.1.211
   cis-(3S)-hydroxytetradec-5-enoyl-CoA + NAD+ -> 3-oxomyrist-5-enoyl-CoA + H+ + NADH  (peroxisome)
   Genes: V3C99_011642 and V3C99_013974
   Evidence: PMID 8319713, 11427448, 9920399, 7923814

28. MAR03353, EC 2.3.1.16
   3-oxomyrist-5-enoyl-CoA + CoA -> (3Z)-dodecenoyl-CoA + acetyl-CoA  (peroxisome)
   Genes: V3C99_015297
   Evidence: PMID 9920399, 9568246, 7923814

29. 3-cis-Dodecenoyl-CoA delta3-cis-delta2-trans-isomerase, EC 5.3.3.8
   (2E)-dodecenoyl-CoA <-> (3Z)-dodecenoyl-CoA  (peroxisome)
   Genes: V3C99_005832 and V3C99_013502 and V3C99_013974
   Evidence: PMID 8486162

30. MAR03375, EC 5.3.3.8
   (2E)-dodecenoyl-CoA <-> (5Z)-dodecenoyl-CoA  (peroxisome)
   Genes: V3C99_005832 and V3C99_013502 and V3C99_013974

31. MAR03276, EC 1.3.99.3, 1.3.3.6
   FAD + palmitoleoyl-CoA <-> FADH2 + trans,cis-hexadeca-2,9-dienoyl-CoA  (peroxisome)
   Genes: V3C99_007326 or V3C99_009513 or V3C99_009514
   Evidence: PMID 1047780, 11135616, 8973539

32. MAR03365, EC 4.2.1.17
   H2O + trans,cis-hexadeca-2,9-dienoyl-CoA -> (S)-3-hydroxypalmitoleoyl-CoA  (peroxisome)
   Genes: V3C99_005832 and V3C99_013502 and V3C99_013974
   Evidence: PMID 9920399, 10407780, 9568246, 7923814

33. MAR03367, EC 1.1.1.35, 1.1.1.211
   (S)-3-hydroxypalmitoleoyl-CoA + NAD+ -> 3-oxopalmitoleoyl-CoA + H+ + NADH  (peroxisome)
   Genes: V3C99_011642 and V3C99_013974
   Evidence: PMID 7923814, 8319713, 11427448, 9920399

34. MAR03368, EC 2.3.1.16
   3-oxopalmitoleoyl-CoA + CoA -> (7Z)-tetradecenoyl-CoA + acetyl-CoA  (peroxisome)
   Genes: V3C99_015297
   Evidence: PMID 7923814, 9920399, 9568246

35. MAR03289, EC 1.3.99.3, 1.3.3.6
   (7Z)-tetradecenoyl-CoA + FAD <-> FADH2 + trans,cis-myristo-2,7-dienoyl-CoA  (peroxisome)
   Genes: V3C99_007326 or V3C99_009513 or V3C99_009514
   Evidence: PMID 1047780, 11135616, 8973539

36. MAR03370, EC 4.2.1.17
   H2O + trans,cis-myristo-2,7-dienoyl-CoA -> cis-(3S)-hydroxytetradec-7-enoyl-CoA  (peroxisome)
   Genes: V3C99_005832 and V3C99_013502 and V3C99_013974
   Evidence: PMID 9568246, 7923814, 9920399, 10407780

37. MAR03372, EC 1.1.1.35, 1.1.1.211
   cis-(3S)-hydroxytetradec-7-enoyl-CoA + NAD+ -> 3-oxomyrist-7-enoyl-CoA + H+ + NADH  (peroxisome)
   Genes: V3C99_011642 and V3C99_013974
   Evidence: PMID 8319713, 11427448, 9920399, 7923814

38. MAR03373, EC 2.3.1.16
   3-oxomyrist-7-enoyl-CoA + CoA -> (5Z)-dodecenoyl-CoA + acetyl-CoA  (peroxisome)
   Genes: V3C99_015297
   Evidence: PMID 9920399, 9568246, 7923814

Genes: V3C99_007326, V3C99_009513, V3C99_009514, V3C99_005832, V3C99_013502, V3C99_013974, V3C99_011642, V3C99_015297

Subsystem: Beta oxidation of unsaturated fatty acids (n-9) (peroxisomal)